Organism: Mogibacterium diversum CCUG 47132, genome GCF_002998925.1 (Clostridia); 6 of 16 orthologous groups of one pathway present.

- RpoA, DNA-directed RNA polymerase, alpha subunit/40 kD subunit (COG0202): C5Q96_RS06080 (WP_094233356.1, 315 aa)
- RpoB, DNA-directed RNA polymerase, beta subunit/140 kD subunit (COG0085): C5Q96_RS00375 (WP_106056130.1, 1271 aa)
- RpoC, DNA-directed RNA polymerase, beta' subunit/160 kD subunit (COG0086): C5Q96_RS00380 (WP_106056132.1, 1210 aa)
- RpoD, DNA-directed RNA polymerase, sigma subunit (sigma70/sigma32) (COG0568): C5Q96_RS02820 (WP_106056920.1, 384 aa)
- RpoE, DNA-directed RNA polymerase specialized sigma subunit, sigma24 family (COG1595): C5Q96_RS02315 (WP_106056827.1, 162 aa)
- RpoZ, DNA-directed RNA polymerase, subunit K/omega (COG1758): C5Q96_RS05635 (WP_106057428.1, 118 aa)
Not found in this genome: RpoE (COG3343), RpoEps (COG5503), RpoF (COG1460), RpoN (COG1508), FliA (COG1191), RPB5 (COG2012), RPB7 (COG1095), RPB9 (COG1594), RPB11 (COG1761), RPC10 (COG1996)

Pathway or system: RNA polymerase.
